Organism: Salmo salar. Proteins placed by automatic annotation (unreviewed entries).

Sub-pathway: serotonin from L-tryptophan
Step 1 of 2: tryptophan 5-monooxygenase (EC 1.14.16.4). Genes: tph2 (A0A1S3KR35), LOC106562311 (A0A1S3KV46), LOC106587468 (A0A1S3PUI6)
  (6R)-L-erythro-5,6,7,8-tetrahydrobiopterin + L-tryptophan + O2 = 5-hydroxy-L-tryptophan + (4aS,6R)-4a-hydroxy-L-erythro-5,6,7,8-tetrahydrobiopterin [RHEA:16709]

Pathway: serotonin biosynthesis (aromatic compound metabolism) in Salmo salar.
